thiamine salvage IV (yeast) in Pleurocladia lacustris
Subsystem of phaeogem Pleurocladia lacustris, a genome-scale metabolic model of Pleurocladia lacustris. It holds 6 reactions and 6 genes.

1. ATP:thiamin pyrophosphotransferase
   thiamine + ATP → H+ + thiamine diphosphate + AMP  (cytosol)
   Genes: P_lacustris_contig256_7697_1

2. Thiamin hydrolase
   H2O + thiamine → H+ + 5-(2-hydroxyethyl)-4-methylthiazole + 4-amino-2-methyl-5-pyrimidinemethanol  (cytosol)
   Genes: (P_lacustris_contig194_5440_1) or (P_lacustris_contig637_12925_1) or (P_lacustris_contig890_15378_1)

3. ATP:4-amino-5-hydroxymethyl-2-methylpyrimidine 5-phosphotransferase
   ATP + 4-amino-2-methyl-5-pyrimidinemethanol → H+ + ADP + 4-amino-2-methyl-5-(phosphooxymethyl)pyrimidine  (cytosol)
   Genes: (P_lacustris_contig637_12925_1) or (P_lacustris_contig890_15378_1)

4. ATP:4-amino-2-methyl-5-phosphomethylpyrimidine phosphotransferase
   4-amino-2-methyl-5-(phosphooxymethyl)pyrimidine + ATP → 4-amino-2-methyl-5-(diphosphooxymethyl)pyrimidine + ADP  (cytosol)
   Genes: (P_lacustris_contig637_12925_1) or (P_lacustris_contig890_15378_1)

5. 2-Methyl-4-amino-5-hydroxymethylpyrimidine-diphosphate:4-methyl-5-
   4-methyl-5-(2-phosphooxyethyl)thiazole + 4-amino-2-methyl-5-(diphosphooxymethyl)pyrimidine + H+ → thiamine phosphate + diphosphate  (cytosol)
   Genes: (P_lacustris_contig637_12925_1) or (P_lacustris_contig204_5931_1)

6. ATP:4-methyl-5-(2-hydroxyethyl)-thiazole 2-phosphotransferase
   ATP + 5-(2-hydroxyethyl)-4-methylthiazole → H+ + ADP + 4-methyl-5-(2-phosphooxyethyl)thiazole  (cytosol)
   Genes: P_lacustris_contig995_16241_1

Genes: P_lacustris_contig637_12925_1, P_lacustris_contig890_15378_1, P_lacustris_contig204_5931_1, P_lacustris_contig256_7697_1, P_lacustris_contig194_5440_1, P_lacustris_contig995_16241_1